Organism: Entomobacter blattae. Proteins placed by automatic annotation (unreviewed entries).

Sub-pathway: isopentenyl diphosphate from 1-deoxy-D-xylulose 5-phosphate
Step 1 of 6: 1-deoxy-D-xylulose-5-phosphate reductoisomerase (EC 1.1.1.267). Genes: dxr (JGUZn3_15460, A0A7H1NSK9)
  2-C-methyl-D-erythritol 4-phosphate + NADP(+) = 1-deoxy-D-xylulose 5-phosphate + NADPH + H(+) [RHEA:13717]
Step 3 of 6: 4-(cytidine 5'-diphospho)-2-C-methyl-D-erythritol kinase (EC 2.7.1.148). Genes: ispE (JGUZn3_06190, A0A7H1NQ01)
  4-CDP-2-C-methyl-D-erythritol + ATP = 4-CDP-2-C-methyl-D-erythritol 2-phosphate + ADP + H(+) [RHEA:18437]
Step 4 of 6: 2-C-methyl-D-erythritol 2,4-cyclodiphosphate synthase (EC 4.6.1.12); 2-C-methyl-D-erythritol 4-phosphate cytidylyltransferase (EC 2.7.7.60). Genes: ispDF (JGUZn3_17530, A0A7H1NT60)
  4-CDP-2-C-methyl-D-erythritol 2-phosphate = 2-C-methyl-D-erythritol 2,4-cyclic diphosphate + CMP [RHEA:23864]
  2-C-methyl-D-erythritol 4-phosphate + CTP + H(+) = 4-CDP-2-C-methyl-D-erythritol + diphosphate [RHEA:13429]
Step 5 of 6: (E)-4-hydroxy-3-methylbut-2-enyl-diphosphate synthase (flavodoxin) (EC 1.17.7.3). Genes: ispG (JGUZn3_19190, A0A7H1NTM2)
  (2E)-4-hydroxy-3-methylbut-2-enyl diphosphate + oxidized [flavodoxin] + H2O + 2 H(+) = 2-C-methyl-D-erythritol 2,4-cyclic diphosphate + reduced [flavodoxin] [RHEA:43604]
Step 6 of 6: 4-hydroxy-3-methylbut-2-enyl diphosphate reductase (EC 1.17.7.4). Genes: ispH (JGUZn3_00820, A0A7H1NNI9)
  dimethylallyl diphosphate + 2 oxidized [2Fe-2S]-[ferredoxin] + H2O = (2E)-4-hydroxy-3-methylbut-2-enyl diphosphate + 2 reduced [2Fe-2S]-[ferredoxin] + 2 H(+) [RHEA:24825]
  isopentenyl diphosphate + 2 oxidized [2Fe-2S]-[ferredoxin] + H2O = (2E)-4-hydroxy-3-methylbut-2-enyl diphosphate + 2 reduced [2Fe-2S]-[ferredoxin] + 2 H(+) [RHEA:24488]

Pathway: isopentenyl diphosphate biosynthesis via DXP pathway (isoprenoid biosynthesis) in Entomobacter blattae.
